MapMan bin: Lipid metabolism > lipid trafficking > endoplasmic reticulum-plastid lipid transfer > phospholipid transverse translocation > ALA-ALIS flippase complex > P4-type ATPase component ALA
Species: Brassica rapa
Database: MapMan bin assignment (PLAZA 5.0)
Identifier: 5.8.2.1.1.1
Parent bin: Lipid metabolism > lipid trafficking > endoplasmic reticulum-plastid lipid transfer > phospholipid transverse translocation > ALA-ALIS flippase complex

Genes assigned to this bin (20):
BraA01t03023Z BraA02t06860Z BraA02t08411Z BraA03t09565Z BraA03t15664Z BraA05t20660Z BraA06t24049Z BraA06t27005Z BraA06t27182Z BraA06t27607Z BraA07t29047Z BraA07t30813Z BraA07t31104Z BraA07t31439Z BraA08t32159Z BraA09t39590Z BraA09t41407Z BraA09t41674Z BraA09t41852Z BraA10t45164Z
